One subsystem of Path2Models BMID000000141055, a genome-scale metabolic model of Glycine max: 2 reactions and 12 genes.
The model assigns no subsystems; reactions are grouped by the KEGG pathway of their KEGG reaction, so a group may be only a fragment of its pathway. Arrows are two-way because the pipeline did not curate directions.

- H(+) + NADH(2-) + retinal ⇌ all-trans-retinol + NAD(+) in the intracellular. retinol:NAD+ oxidoreductase (EC 1.1.1.1, 1.1.1.105), encoded by LOC100170726 or LOC100499743 or LOC100783318 or ADH2 or LOC100787307 or LOC100793008 or LOC100801918 or LOC100806887 or LOC100816775 or LOC100817521 or LOC100819896 or LOC100819938.
- H(+) + retinal + NADPH ⇌ all-trans-retinol + NADP(+) in the intracellular. retinol: NADP+ oxidoreductase (EC 1.1.1.-, 1.1.1.105, 1.1.1.300), encoded by LOC100170726 or LOC100499743 or LOC100783318 or ADH2 or LOC100787307 or LOC100793008 or LOC100801918 or LOC100806887 or LOC100816775 or LOC100817521 or LOC100819896 or LOC100819938.

Genes: LOC100170726, LOC100499743, LOC100783318, ADH2, LOC100787307, LOC100793008, LOC100801918, LOC100806887, LOC100816775, LOC100817521, LOC100819896, LOC100819938

Subsystem: Retinol metabolism